Protein translocation > nucleus > nuclear pore complex (NPC) > central subcomplex > nucleoporin (NUP62)
Solanum lycopersicum, MapMan bin assignment (MapMan store resource 539)

Identifier: 23.5.1.6.2
Parent bin: Protein translocation > nucleus > nuclear pore complex (NPC) > central subcomplex

Genes assigned to this bin (1):
- LOC101264859 (nucleoporin-like protein)
